Pentose and glucuronate interconversion in Crystallibacter crystallopoietes

Class: Carbohydrate metabolism. Proteins placed by automatic annotation (unreviewed entries).

Member: glucuronate isomerase (EC 5.3.1.12). Genes: SAMN04489742_3932 (A0A1H1GAB8)
  D-glucuronate = D-fructuronate [RHEA:13049]
